A0A8I6AAL9
Organism: Rattus norvegicus (translated from human by orthology)
Evidence: text mining, prediction, high-throughput screens or automatic expansion of pathway diagrams; not curated as such by hand
Identifier: A0A8I6AAL9

Text-mined or predicted regulation:
Transcription factors without a cited paper, each regulates transcription of A0A8I6AAL9: A0A8I5ZMQ8, Prdm14, Tfap2c [PAZAR, DoRothEA confidence D]; A6IXY6, A6K7B1, A6KID6, Cebpb, Ep300, Hnf4a, Hnf4g, Rxra, Sp1 [ENCODE-distal]; Fos [JASPAR, PAZAR, DoRothEA confidence C]; Foxa1 [ENCODE-distal, PAZAR, DoRothEA confidence D]; Nfkb2 [ReMap, DoRothEA confidence D]